Protein biosynthesis > mRNA quality control > Exon Junction complex (EJC) > core components > helicase component eIF4A3
Musa acuminata, MapMan bin assignment (PLAZA 5.0)

Identifier: 17.3.1.1.1
Parent bin: Protein biosynthesis > mRNA quality control > Exon Junction complex (EJC) > core components

Genes assigned to this bin (1):
- Ma09_g24280
